AGORA2 Streptomyces massiliensis AP10: Exchange/demand reaction
Organism: Streptomyces massiliensis AP10
126 reactions and 118 genes.

reaction | equation | compartment | EC | gene rule | PMID
DM_atp_c_: Demand for ATP, Cytosolic | ATP + H2O → ADP + H+ + phosphate | cytosol | - | - | -
dreplication: DNA replication | → DNA replication | cytosol | - | unknown genes and Streptomyces_massiliensis_AP10.RAST.CDS.2435 and (Streptomyces_massiliensis_AP10.RAST.CDS.235 or Streptomyces_massiliensis_AP10.RAST.CDS.2678 or Streptomyces_massiliensis_AP10.RAST.CDS.5020 or Streptomyces_massiliensis_AP10.RAST.CDS.3249) and Streptomyces_massiliensis_AP10.RAST.CDS.3326 and Streptomyces_massiliensis_AP10.RAST.CDS.950 and (Streptomyces_massiliensis_AP10.RAST.CDS.3320 or Streptomyces_massiliensis_AP10.RAST.CDS.2611) and (Streptomyces_massiliensis_AP10.RAST.CDS.5239 or Streptomyces_massiliensis_AP10.RAST.CDS.5265) and unknown gene and (Streptomyces_massiliensis_AP10.RAST.CDS.1292 or Streptomyces_massiliensis_AP10.RAST.CDS.3415 or Streptomyces_massiliensis_AP10.RAST.CDS.1291) and Streptomyces_massiliensis_AP10.RAST.CDS.1023 and Streptomyces_massiliensis_AP10.RAST.CDS.2004 and unknown gene and (Streptomyces_massiliensis_AP10.RAST.CDS.1675 or Streptomyces_massiliensis_AP10.RAST.CDS.3325 or Streptomyces_massiliensis_AP10.RAST.CDS.1676) and Streptomyces_massiliensis_AP10.RAST.CDS.6938 and Streptomyces_massiliensis_AP10.RAST.CDS.3292 and Streptomyces_massiliensis_AP10.RAST.CDS.1026 and Streptomyces_massiliensis_AP10.RAST.CDS.3319 and unknown gene and Streptomyces_massiliensis_AP10.RAST.CDS.2434 and (Streptomyces_massiliensis_AP10.RAST.CDS.801 or Streptomyces_massiliensis_AP10.RAST.CDS.517) and Streptomyces_massiliensis_AP10.RAST.CDS.438 and (Streptomyces_massiliensis_AP10.RAST.CDS.1033 or Streptomyces_massiliensis_AP10.RAST.CDS.2726) | -
pbiosynthesis: Protein biosynthesis | → Protein biosynthesis | cytosol | - | Streptomyces_massiliensis_AP10.RAST.CDS.535 and Streptomyces_massiliensis_AP10.RAST.CDS.4959 and unknown gene and Streptomyces_massiliensis_AP10.RAST.CDS.2230 and Streptomyces_massiliensis_AP10.RAST.CDS.1783 and Streptomyces_massiliensis_AP10.RAST.CDS.4661 and Streptomyces_massiliensis_AP10.RAST.CDS.4671 and Streptomyces_massiliensis_AP10.RAST.CDS.7324 and Streptomyces_massiliensis_AP10.RAST.CDS.5316 and Streptomyces_massiliensis_AP10.RAST.CDS.1778 and Streptomyces_massiliensis_AP10.RAST.CDS.440 and Streptomyces_massiliensis_AP10.RAST.CDS.4622 and Streptomyces_massiliensis_AP10.RAST.CDS.4650 and (Streptomyces_massiliensis_AP10.RAST.CDS.4981 or Streptomyces_massiliensis_AP10.RAST.CDS.4980) and Streptomyces_massiliensis_AP10.RAST.CDS.4664 and Streptomyces_massiliensis_AP10.RAST.CDS.4689 and Streptomyces_massiliensis_AP10.RAST.CDS.4647 and unknown gene and Streptomyces_massiliensis_AP10.RAST.CDS.6098 and Streptomyces_massiliensis_AP10.RAST.CDS.2953 and Streptomyces_massiliensis_AP10.RAST.CDS.4991 and unknown gene and Streptomyces_massiliensis_AP10.RAST.CDS.4649 and Streptomyces_massiliensis_AP10.RAST.CDS.4656 and Streptomyces_massiliensis_AP10.RAST.CDS.4663 and Streptomyces_massiliensis_AP10.RAST.CDS.4620 and Streptomyces_massiliensis_AP10.RAST.CDS.3054 and Streptomyces_massiliensis_AP10.RAST.CDS.4655 and Streptomyces_massiliensis_AP10.RAST.CDS.635 and unknown gene and (Streptomyces_massiliensis_AP10.RAST.CDS.2198 or Streptomyces_massiliensis_AP10.RAST.CDS.500) and Streptomyces_massiliensis_AP10.RAST.CDS.4665 and Streptomyces_massiliensis_AP10.RAST.CDS.3388 and Streptomyces_massiliensis_AP10.RAST.CDS.4675 and Streptomyces_massiliensis_AP10.RAST.CDS.4623 and Streptomyces_massiliensis_AP10.RAST.CDS.4654 and Streptomyces_massiliensis_AP10.RAST.CDS.531 and (Streptomyces_massiliensis_AP10.RAST.CDS.2200 or Streptomyces_massiliensis_AP10.RAST.CDS.894) and (Streptomyces_massiliensis_AP10.RAST.CDS.3291 or Streptomyces_massiliensis_AP10.RAST.CDS.2196) and Streptomyces_massiliensis_AP10.RAST.CDS.1777 and Streptomyces_massiliensis_AP10.RAST.CDS.6940 and Streptomyces_massiliensis_AP10.RAST.CDS.4660 and Streptomyces_massiliensis_AP10.RAST.CDS.4634 and Streptomyces_massiliensis_AP10.RAST.CDS.3293 and Streptomyces_massiliensis_AP10.RAST.CDS.4653 and (Streptomyces_massiliensis_AP10.RAST.CDS.2814 or Streptomyces_massiliensis_AP10.RAST.CDS.441) and Streptomyces_massiliensis_AP10.RAST.CDS.4658 and Streptomyces_massiliensis_AP10.RAST.CDS.5658 and Streptomyces_massiliensis_AP10.RAST.CDS.4652 and Streptomyces_massiliensis_AP10.RAST.CDS.3290 and Streptomyces_massiliensis_AP10.RAST.CDS.4670 and Streptomyces_massiliensis_AP10.RAST.CDS.6770 and Streptomyces_massiliensis_AP10.RAST.CDS.4688 and unknown gene and Streptomyces_massiliensis_AP10.RAST.CDS.354 and Streptomyces_massiliensis_AP10.RAST.CDS.2954 and (Streptomyces_massiliensis_AP10.RAST.CDS.4659 or Streptomyces_massiliensis_AP10.RAST.CDS.2197) and (Streptomyces_massiliensis_AP10.RAST.CDS.4985 or Streptomyces_massiliensis_AP10.RAST.CDS.4673) and Streptomyces_massiliensis_AP10.RAST.CDS.4662 and Streptomyces_massiliensis_AP10.RAST.CDS.544 and Streptomyces_massiliensis_AP10.RAST.CDS.483 and Streptomyces_massiliensis_AP10.RAST.CDS.4657 and Streptomyces_massiliensis_AP10.RAST.CDS.2892 and Streptomyces_massiliensis_AP10.RAST.CDS.4672 and Streptomyces_massiliensis_AP10.RAST.CDS.5031 and Streptomyces_massiliensis_AP10.RAST.CDS.443 and (Streptomyces_massiliensis_AP10.RAST.CDS.3070 or Streptomyces_massiliensis_AP10.RAST.CDS.3610 or Streptomyces_massiliensis_AP10.RAST.CDS.1453) and unknown genes and Streptomyces_massiliensis_AP10.RAST.CDS.4651 and Streptomyces_massiliensis_AP10.RAST.CDS.3318 and unknown gene and Streptomyces_massiliensis_AP10.RAST.CDS.4633 and Streptomyces_massiliensis_AP10.RAST.CDS.4648 and Streptomyces_massiliensis_AP10.RAST.CDS.1782 and Streptomyces_massiliensis_AP10.RAST.CDS.4646 and (Streptomyces_massiliensis_AP10.RAST.CDS.2199 or Streptomyces_massiliensis_AP10.RAST.CDS.509) | -
rtranscription: RNA transcription | → RNA transcription | cytosol | - | unknown genes and (Streptomyces_massiliensis_AP10.RAST.CDS.3302 or Streptomyces_massiliensis_AP10.RAST.CDS.229) and Streptomyces_massiliensis_AP10.RAST.CDS.4674 and Streptomyces_massiliensis_AP10.RAST.CDS.610 and Streptomyces_massiliensis_AP10.RAST.CDS.4625 and Streptomyces_massiliensis_AP10.RAST.CDS.2000 and unknown gene and Streptomyces_massiliensis_AP10.RAST.CDS.510 and Streptomyces_massiliensis_AP10.RAST.CDS.534 and Streptomyces_massiliensis_AP10.RAST.CDS.4626 and Streptomyces_massiliensis_AP10.RAST.CDS.3317 | -
Boundary reactions, cytosol, leaves the system: 4-Hydroxy-benzyl alcohol; 5-deoxyribose; teichuronic acid (GlcA + GalNac, 45 repeating unit).
Boundary reactions, extracellular space, both ways: 1,2-Diacyl-sn-glycerol (dioctadecanoyl, n-C18:0); meso-2,6-Diaminoheptanedioate; 2-Dehydro-3-deoxy-D-gluconate; (3,4-dihydroxyphenyl)acetate; 3-Hydroxyphenylacetate; L-cysteate(1-); Acetate; N-acetyl-D-glucosamine; Adenosylcobalamin; D-alanine; L-alanyl-L-aspartate; L-alanyl-L-glutamine; L-alanyl-L-glutamate; L-alanylglycine; L-alanyl-L-histidine; L-alanyl-L-leucine; L-alanyl-L-threonine; L-arabinose; Arabinotriose; Arbutin; L-arginine; Biotin; butanesulfonate; benzoate; Benzamide; calcium(2+); Cob(I)alamin; Cob(II)alamin; Cadmium; L-cysteinylglycine; Choline; Chloride; Carbon dioxide; Co2+; Cu2+; Cytidine; 2-deoxy-D-ribose; ethanesulfonate; Fe2+; Fe3+; Ferrichrome; Folate; D-Fructose; galactitol; D-Glucosamine; D-glucose; L-glutamate; Glycine; Glycyl-L-asparagine; Glycyl-L-aspartate; glycine betaine; Glycerol; Glycerol 3-phosphate; Gly-Cys; Glycyl-L-glutamine; Glycyl-L-glutamate; Glycylleucine; Glycyl-L-methionine; Glycylphenylalanine; Glycylproline; Glycyl-L-tyrosine; proton; Water; hexanesulfonate; Hg2+; Hypoxanthine; L-isoleucine; Isethionic acid; potassium; L-lactate; Lactose; L-leucine; Maltose; Maltohexaose; maltotriose; D-Mannose; mannotriose (beta-1,4); D-Methionine; L-methionine; L-methionyl-L-alanine; L-methionine-R-sulfoxide; L-Methionine Sulfoxide; magnesium; Mn2+; D-Mannitol; 3-(n-Morpholino)Propanesulfonic Acid; Menaquinone 7; methanesulfonate; Sodium; Ammonium; Nitrite; Nitrate; O2; oxalate(2-); Lead; Protoheme; hydrogenphosphate; Diphosphate; L-proline; D-ribose; Salicin; D-glucitol; L-serine; Siroheme; sulfate; Spermidine; Succinate; Sucrose; sulfoacetate; Taurine; Thiamin; Thymidine; Trehalose; L-tryptophan; L-tyrosine; L-valine; Zinc.
Boundary reactions, cytosol, both ways: Produced biomass; Peptidoglycan polymer (n-1 subunits).